UMP biosynthesis via de novo pathway in Luteococcus japonicus LSP_Lj1

Class: Pyrimidine metabolism. Proteins placed by automatic annotation (unreviewed entries).

Sub-pathway: (S)-dihydroorotate from bicarbonate
Step 1 of 3: carbamoyl-phosphate synthase (glutamine-hydrolyzing) (EC 6.3.5.5); glutaminase (EC 3.5.1.2). Genes: carA (FM114_03260, A0A1R4IRH0)
  hydrogencarbonate + L-glutamine + 2 ATP + H2O = carbamoyl phosphate + L-glutamate + 2 ADP + phosphate + 2 H(+) [RHEA:18633]
  L-glutamine + H2O = L-glutamate + NH4(+) [RHEA:15889]
Step 1 of 3: carbamoyl-phosphate synthase (glutamine-hydrolyzing) (EC 6.3.5.5); carbamoyl-phosphate synthase (ammonia) (EC 6.3.4.16). Genes: carB (FM114_03255, A0A1R4IR03)
  hydrogencarbonate + L-glutamine + 2 ATP + H2O = carbamoyl phosphate + L-glutamate + 2 ADP + phosphate + 2 H(+) [RHEA:18633]
  hydrogencarbonate + NH4(+) + 2 ATP = carbamoyl phosphate + 2 ADP + phosphate + 2 H(+) [RHEA:18029]
Step 2 of 3: aspartate carbamoyltransferase (EC 2.1.3.2). Genes: pyrB (FM114_04525, A0A1R4IYM6)
  carbamoyl phosphate + L-aspartate = N-carbamoyl-L-aspartate + phosphate + H(+) [RHEA:20013]
Step 3 of 3: dihydroorotase (EC 3.5.2.3). Genes: pyrC (FM114_04520, A0A1R4IZZ3)
  (S)-dihydroorotate + H2O = N-carbamoyl-L-aspartate + H(+) [RHEA:24296]

Sub-pathway: orotate from (S)-dihydroorotate (quinone route)
Step 1 of 1: dihydroorotate dehydrogenase (quinone) (EC 1.3.5.2). Genes: pyrD (FM114_03250, A0A1R4IR21)
  (S)-dihydroorotate + a quinone = orotate + a quinol [RHEA:30187]

Sub-pathway: UMP from orotate
Step 1 of 2: orotate phosphoribosyltransferase (EC 2.4.2.10). Genes: pyrE (FM114_00340, A0A1R4I7N3)
  orotidine 5'-phosphate + diphosphate = orotate + 5-phospho-alpha-D-ribose 1-diphosphate [RHEA:10380]
Step 2 of 2: orotidine-5'-phosphate decarboxylase (EC 4.1.1.23). Genes: FM114_03245 (A0A1R4IQX2)
  orotidine 5'-phosphate + H(+) = UMP + CO2 [RHEA:11596]
